RNA biosynthesis > RNA polymerase II-dependent transcription > transcription co-activation > TAF module shared with SAGA/TFIId complexes > component TAF9
Davidia involucrata, MapMan bin assignment (PLAZA 5.0)

Identifier: 15.3.4.1.3
Parent bin: RNA biosynthesis > RNA polymerase II-dependent transcription > transcription co-activation > TAF module shared with SAGA/TFIId complexes

Genes assigned to this bin (3):
- Dinv10670
- Dinv15742
- Dinv37865
